# Terpenoid backbone biosynthesis - Primulina huaijiensis
KEGG pathway phua00900
Organism: Primulina huaijiensis (Eukaryotes > Plants > Eudicots > African violet family)
Genes are placed on KEGG's reference pathway by orthology. The organism may not use every step.
Only part of this genome's gene assignments is listed here.
Class: Metabolism > Metabolism of terpenoids and polyketides

[C5 isoprenoid biosynthesis, non-mevalonate pathway (module M00096, complete in this genome)]
1. D-Glyceraldehyde 3-phosphate + Pyruvate <=> 1-Deoxy-D-xylulose 5-phosphate. Pyruvate + D-Glyceraldehyde 3-phosphate <=> 1-Deoxy-D-xylulose 5-phosphate + CO2 (R05636, EC 2.2.1.7). Catalysed by 1-deoxy-D-xylulose-5-phosphate synthase: 140959586, 140976363, 140982753, 140985667, 140987545.
2. 1-Deoxy-D-xylulose 5-phosphate => 2-C-Methyl-D-erythritol 4-phosphate. 2-C-Methyl-D-erythritol 4-phosphate + NADP+ <=> 1-Deoxy-D-xylulose 5-phosphate + NADPH + H+ (R05688, EC 1.1.1.267). Catalysed by 1-deoxy-D-xylulose-5-phosphate reductoisomerase: 140960031.
3. 2-C-Methyl-D-erythritol 4-phosphate => 4-(Cytidine 5'-diphospho)-2-C-methyl-D-erythritol. 2-C-Methyl-D-erythritol 4-phosphate + CTP <=> 4-(Cytidine 5'-diphospho)-2-C-methyl-D-erythritol + Diphosphate (R05633, EC 2.7.7.60). Catalysed by 2-C-methyl-D-erythritol 4-phosphate cytidylyltransferase: 140960539.
4. 4-(Cytidine 5'-diphospho)-2-C-methyl-D-erythritol => 2-Phospho-4-(cytidine 5'-diphospho)-2-C-methyl-D-erythritol. 4-(Cytidine 5'-diphospho)-2-C-methyl-D-erythritol + ATP <=> 2-Phospho-4-(cytidine 5'-diphospho)-2-C-methyl-D-erythritol + ADP (R05634, EC 2.7.1.148). Catalysed by 4-diphosphocytidyl-2-C-methyl-D-erythritol kinase: 140958214.
5. 2-Phospho-4-(cytidine 5'-diphospho)-2-C-methyl-D-erythritol => 2-C-Methyl-D-erythritol 2,4-cyclodiphosphate. 2-Phospho-4-(cytidine 5'-diphospho)-2-C-methyl-D-erythritol <=> 2-C-Methyl-D-erythritol 2,4-cyclodiphosphate + CMP (R05637, EC 4.6.1.12). Catalysed by 2-C-methyl-D-erythritol 2,4-cyclodiphosphate synthase: 140983074, 140990435.
6. 2-C-Methyl-D-erythritol 2,4-cyclodiphosphate => 1-Hydroxy-2-methyl-2-butenyl 4-diphosphate. 2-C-Methyl-D-erythritol 2,4-cyclodiphosphate + 2 Reduced ferredoxin <=> 1-Hydroxy-2-methyl-2-butenyl 4-diphosphate + H2O + 2 Oxidized ferredoxin (R08689, EC 1.17.7.1). Catalysed by (E)-4-hydroxy-3-methylbut-2-enyl-diphosphate synthase: 140959514, 140970101, 140987404. Alternatively: 1-Hydroxy-2-methyl-2-butenyl 4-diphosphate + H2O + Oxidized flavodoxin <=> 2-C-Methyl-D-erythritol 2,4-cyclodiphosphate + Reduced flavodoxin (R10859, EC 1.17.7.3). Catalysed by (E)-4-hydroxy-3-methylbut-2-enyl-diphosphate synthase: 140959514, 140970101, 140987404.
7. 1-Hydroxy-2-methyl-2-butenyl 4-diphosphate => Isopentenyl diphosphate. 1-Hydroxy-2-methyl-2-butenyl 4-diphosphate + 2 Reduced ferredoxin + 2 H+ <=> Isopentenyl diphosphate + 2 Oxidized ferredoxin + H2O (R05884, EC 1.17.7.4). Catalysed by 4-hydroxy-3-methylbut-2-en-1-yl diphosphate reductase: 140969309, 140969317, 140985251, 140988558.
8. Isopentenyl diphosphate <=> Dimethylallyl diphosphate (R01123, EC 5.3.3.2). Catalysed by isopentenyl-diphosphate Delta-isomerase: 140974092.

[C5 isoprenoid biosynthesis, mevalonate pathway (module M00095, complete in this genome)]
1. Acetyl-CoA <=> Acetoacetyl-CoA. 2 Acetyl-CoA <=> CoA + Acetoacetyl-CoA (R00238, EC 2.3.1.9). Catalysed by acetyl-CoA C-acetyltransferase: 140966081, 140968965, 140984900, 140987973.
2. Acetoacetyl-CoA + Acetyl-CoA => (S)-3-Hydroxy-3-methylglutaryl-CoA. (S)-3-Hydroxy-3-methylglutaryl-CoA + CoA <=> Acetyl-CoA + H2O + Acetoacetyl-CoA (R01978, EC 2.3.3.10). Catalysed by hydroxymethylglutaryl-CoA synthase: 140977991, 140981412.
3. (S)-3-Hydroxy-3-methylglutaryl-CoA => (R)-Mevalonate. (R)-Mevalonate + CoA + 2 NADP+ <=> (S)-3-Hydroxy-3-methylglutaryl-CoA + 2 NADPH + 2 H+ (R02082, EC 1.1.1.34). Catalysed by hydroxymethylglutaryl-CoA reductase (NADPH): 140961396, 140966078, 140966716, 140968927, 140984774, 140987850.
4. (R)-Mevalonate => (R)-5-Phosphomevalonate. ATP + (R)-Mevalonate <=> ADP + (R)-5-Phosphomevalonate (R02245, EC 2.7.1.36). Catalysed by mevalonate kinase: 140985298, 140988818.
5. (R)-5-Phosphomevalonate => (R)-5-Diphosphomevalonate. ATP + (R)-5-Phosphomevalonate <=> ADP + (R)-5-Diphosphomevalonate (R03245, EC 2.7.4.2). Catalysed by phosphomevalonate kinase: 140985419, 140987293.
6. (R)-5-Diphosphomevalonate => Isopentenyl diphosphate. ATP + (R)-5-Diphosphomevalonate <=> ADP + Orthophosphate + Isopentenyl diphosphate + CO2 (R01121, EC 4.1.1.33). Catalysed by diphosphomevalonate decarboxylase: 140983344, 140990592.
7. Isopentenyl diphosphate <=> Dimethylallyl diphosphate. Reaction R01123 (140974092), as in step 8 of module M00096.

[C10-C20 isoprenoid biosynthesis, bacteria (module M00364, complete in this genome)]
1. Dimethylallyl diphosphate + Isopentenyl diphosphate => Geranyl diphosphate. Dimethylallyl diphosphate + Isopentenyl diphosphate <=> Diphosphate + Geranyl diphosphate (R01658, EC 2.5.1.1). Catalysed by farnesyl diphosphate synthase: 140978120, 140980533; geranylgeranyl diphosphate synthase, type II: 140961343, 140967628, 140974168, 140984849; geranyl diphosphate synthase: 140978218, 140981375.
2. Geranyl diphosphate + Isopentenyl diphosphate => trans,trans-Farnesyl diphosphate. Geranyl diphosphate + Isopentenyl diphosphate <=> Diphosphate + trans,trans-Farnesyl diphosphate (R02003, EC 2.5.1.10). Catalysed by farnesyl diphosphate synthase: 140978120, 140980533; geranylgeranyl diphosphate synthase, type II: 140961343, 140967628, 140974168, 140984849.
3. trans,trans-Farnesyl diphosphate + Isopentenyl diphosphate => Geranylgeranyl diphosphate. trans,trans-Farnesyl diphosphate + Isopentenyl diphosphate <=> Diphosphate + Geranylgeranyl diphosphate (R02061, EC 2.5.1.29). Catalysed by geranylgeranyl diphosphate synthase, type II: 140961343, 140967628, 140974168, 140984849.

[Further reactions]
Isopentenyl phosphate => Isopentenyl diphosphate. ATP + Isopentenyl phosphate <=> ADP + Isopentenyl diphosphate (R10093, EC 2.7.4.26). Catalysed by isopentenyl phosphate kinase: 140965021.
1-Hydroxy-2-methyl-2-butenyl 4-diphosphate => Dimethylallyl diphosphate. Dimethylallyl diphosphate + 2 Oxidized ferredoxin + H2O <=> 1-Hydroxy-2-methyl-2-butenyl 4-diphosphate + 2 Reduced ferredoxin + 2 H+ (R08210, EC 1.17.7.4). Catalysed by 4-hydroxy-3-methylbut-2-en-1-yl diphosphate reductase: 140969309, 140969317, 140985251, 140988558.
Geranyl diphosphate => all-trans-Nonaprenyl diphosphate. Geranyl diphosphate + 7 Isopentenyl diphosphate <=> all-trans-Nonaprenyl diphosphate + 7 Diphosphate (R09250, EC 2.5.1.84). Catalysed by all-trans-nonaprenyl-diphosphate synthase: 140964443, 140977193, 140988014.
trans,trans-Farnesyl diphosphate => ditrans,polycis-Polyprenyl diphosphate. trans,trans-Farnesyl diphosphate + n Isopentenyl diphosphate <=> ditrans,polycis-Polyprenyl diphosphate + n Diphosphate (R05556, EC 2.5.1.87). Catalysed by ditrans,polycis-polyprenyl diphosphate synthase: 140975754.
trans,trans-Farnesyl diphosphate => S-Farnesyl protein. trans,trans-Farnesyl diphosphate + Protein-cysteine <=> S-Farnesyl protein + Diphosphate (R09844, EC 2.5.1.58). Catalysed by protein farnesyltransferase subunit beta: 140986123; protein farnesyltransferase/geranylgeranyltransferase type-1 subunit alpha: 140961578.
S-Farnesyl protein => Protein C-terminal S-farnesyl-L-cysteine. S-Farnesyl protein + H2O <=> Protein C-terminal S-farnesyl-L-cysteine + Peptide (R09845, EC 3.4.24.84). Catalysed by STE24 endopeptidase: 140965607, 140986088; intramembrane prenyl-peptidase: 140961426.
Protein C-terminal S-farnesyl-L-cysteine => Protein C-terminal S-farnesyl-L-cysteine methyl ester. S-Adenosyl-L-methionine + Protein C-terminal S-farnesyl-L-cysteine <=> S-Adenosyl-L-homocysteine + Protein C-terminal S-farnesyl-L-cysteine methyl ester (R04496, EC 2.1.1.100). Catalysed by protein-S-isoprenylcysteine O-methyltransferase: 140961156.
(2E,6E)-Farnesol <=> 2-trans,6-trans-Farnesal. (2E,6E)-Farnesol + NAD+ <=> 2-trans,6-trans-Farnesal + NADH + H+ (R10412, EC 1.1.1.354). Catalysed by NAD+-dependent farnesol dehydrogenase: 140968694.
Geranylgeranyl diphosphate => Phytyl diphosphate. Geranylgeranyl diphosphate + 3 H+ + 3 NADPH <=> Phytyl diphosphate + 3 NADP+ (R02063, EC 1.3.1.83). Catalysed by geranylgeranyl diphosphate/geranylgeranyl-bacteriochlorophyllide a reductase: 140972896.
Geranylgeranyl diphosphate => all-trans-Nonaprenyl diphosphate. Geranylgeranyl diphosphate + 5 Isopentenyl diphosphate <=> all-trans-Nonaprenyl diphosphate + 5 Diphosphate (R09251, EC 2.5.1.85). Catalysed by all-trans-nonaprenyl-diphosphate synthase: 140964443, 140977193, 140988014.

[Modules complete in this genome]
C10-C20 isoprenoid biosynthesis, bacteria (M00364)
C10-C20 isoprenoid biosynthesis, plants (M00366)
C5 isoprenoid biosynthesis, mevalonate pathway (M00095)
C5 isoprenoid biosynthesis, non-mevalonate pathway (M00096)
